1-deoxy-D-xylulose 5-phosphate biosynthesis in Coprobacter secundus subsp. similis

Class: Metabolic intermediate biosynthesis. Proteins placed by automatic annotation (unreviewed entries).

Sub-pathway: 1-deoxy-D-xylulose 5-phosphate from D-glyceraldehyde 3-phosphate and pyruvate
Step 1 of 1: 1-deoxy-D-xylulose-5-phosphate synthase (EC 2.2.1.7). Genes: dxs (Cop2CBH44_07090, A0A7G1HRY3)
  D-glyceraldehyde 3-phosphate + pyruvate + H(+) = 1-deoxy-D-xylulose 5-phosphate + CO2 [RHEA:12605]
